Transport, extracellular in Lactobacillus animalis ERR2221280 (part 2 of 2)
Subsystem of AGORA2 Lactobacillus animalis ERR2221280, a genome-scale metabolic model of Lactobacillus animalis ERR2221280, version 2.01. It holds 126 reactions and 93 genes.
Reactions are grouped by the subsystem they have in other AGORA2 strains.

- ATP [cytoplasm] + Glycyl-L-methionine [extracellular] + H2O [cytoplasm] -> ADP [cytoplasm] + Glycyl-L-methionine [cytoplasm] + H+ [cytoplasm] + phosphate [cytoplasm]. Glycyl-L-methionine transport via ABC system, encoded by ERR2221280.contigs.RAST.CDS.748 or ERR2221280.contigs.RAST.CDS.749 or ERR2221280.contigs.RAST.CDS.340 or ERR2221280.contigs.RAST.CDS.342 or ERR2221280.contigs.RAST.CDS.745 or ERR2221280.contigs.RAST.CDS.744 or ERR2221280.contigs.RAST.CDS.341 or ERR2221280.contigs.RAST.CDS.750 or ERR2221280.contigs.RAST.CDS.740 or ERR2221280.contigs.RAST.CDS.344 or ERR2221280.contigs.RAST.CDS.1206 or ERR2221280.contigs.RAST.CDS.1565 or ERR2221280.contigs.RAST.CDS.1207 or ERR2221280.contigs.RAST.CDS.357 or ERR2221280.contigs.RAST.CDS.159 or ERR2221280.contigs.RAST.CDS.742 or ERR2221280.contigs.RAST.CDS.743 or ERR2221280.contigs.RAST.CDS.739.
- ATP [cytoplasm] + Glycylphenylalanine [extracellular] + H2O [cytoplasm] -> ADP [cytoplasm] + Glycylphenylalanine [cytoplasm] + H+ [cytoplasm] + phosphate [cytoplasm]. Glycyl-L-phenylalanine transport via ABC system, encoded by ERR2221280.contigs.RAST.CDS.748 or ERR2221280.contigs.RAST.CDS.340 or ERR2221280.contigs.RAST.CDS.749 or ERR2221280.contigs.RAST.CDS.744 or ERR2221280.contigs.RAST.CDS.745 or ERR2221280.contigs.RAST.CDS.342 or ERR2221280.contigs.RAST.CDS.750 or ERR2221280.contigs.RAST.CDS.341 or ERR2221280.contigs.RAST.CDS.743 or ERR2221280.contigs.RAST.CDS.739 or ERR2221280.contigs.RAST.CDS.740 or ERR2221280.contigs.RAST.CDS.344 or ERR2221280.contigs.RAST.CDS.1206 or ERR2221280.contigs.RAST.CDS.357 or ERR2221280.contigs.RAST.CDS.1207 or ERR2221280.contigs.RAST.CDS.1565 or ERR2221280.contigs.RAST.CDS.742 or ERR2221280.contigs.RAST.CDS.159.
- ATP [cytoplasm] + Glycylproline [extracellular] + H2O [cytoplasm] -> ADP [cytoplasm] + Glycylproline [cytoplasm] + H+ [cytoplasm] + phosphate [cytoplasm]. Glycyl-L-proline transport via ABC system, encoded by ERR2221280.contigs.RAST.CDS.748 or ERR2221280.contigs.RAST.CDS.340 or ERR2221280.contigs.RAST.CDS.749 or ERR2221280.contigs.RAST.CDS.342 or ERR2221280.contigs.RAST.CDS.745 or ERR2221280.contigs.RAST.CDS.744 or ERR2221280.contigs.RAST.CDS.750 or ERR2221280.contigs.RAST.CDS.341 or ERR2221280.contigs.RAST.CDS.344 or ERR2221280.contigs.RAST.CDS.1206 or ERR2221280.contigs.RAST.CDS.740 or ERR2221280.contigs.RAST.CDS.742 or ERR2221280.contigs.RAST.CDS.159 or ERR2221280.contigs.RAST.CDS.357 or ERR2221280.contigs.RAST.CDS.1207 or ERR2221280.contigs.RAST.CDS.1565 or ERR2221280.contigs.RAST.CDS.739 or ERR2221280.contigs.RAST.CDS.743.
- ATP [cytoplasm] + Glycyl-L-tyrosine [extracellular] + H2O [cytoplasm] -> ADP [cytoplasm] + Glycyl-L-tyrosine [cytoplasm] + H+ [cytoplasm] + phosphate [cytoplasm]. Glycyl-L-tyrosine transport via ABC system, encoded by ERR2221280.contigs.RAST.CDS.748 or ERR2221280.contigs.RAST.CDS.749 or ERR2221280.contigs.RAST.CDS.340 or ERR2221280.contigs.RAST.CDS.342 or ERR2221280.contigs.RAST.CDS.745 or ERR2221280.contigs.RAST.CDS.744 or ERR2221280.contigs.RAST.CDS.341 or ERR2221280.contigs.RAST.CDS.750 or ERR2221280.contigs.RAST.CDS.159 or ERR2221280.contigs.RAST.CDS.742 or ERR2221280.contigs.RAST.CDS.1565 or ERR2221280.contigs.RAST.CDS.357 or ERR2221280.contigs.RAST.CDS.1207 or ERR2221280.contigs.RAST.CDS.344 or ERR2221280.contigs.RAST.CDS.1206 or ERR2221280.contigs.RAST.CDS.740 or ERR2221280.contigs.RAST.CDS.739 or ERR2221280.contigs.RAST.CDS.743.
- Glycine [extracellular] + H+ [extracellular] <-> Glycine [cytoplasm] + H+ [cytoplasm]. Glycine Reversible Transport via Proton Symport, encoded by ERR2221280.contigs.RAST.CDS.75 or ERR2221280.contigs.RAST.CDS.233.
- H2O [extracellular] <-> H2O [cytoplasm]. H2O Transport via Diffusion, no gene assigned.
- ATP [cytoplasm] + H2O [cytoplasm] + Protoheme [extracellular] -> ADP [cytoplasm] + H+ [cytoplasm] + Protoheme [cytoplasm] + phosphate [cytoplasm]. Heme transport via ABC system (EC 3.6.3.41), no gene assigned.
- ATP [cytoplasm] + H2O [cytoplasm] + hexanesulfonate [extracellular] -> ADP [cytoplasm] + H+ [cytoplasm] + hexanesulfonate [cytoplasm] + phosphate [cytoplasm]. hexanesulfonate transport via ABC system, encoded by unknown gene and ERR2221280.contigs.RAST.CDS.1413 and unknown gene.
- ATP [cytoplasm] + H2O [cytoplasm] + Hg2+ [cytoplasm] -> ADP [cytoplasm] + H+ [cytoplasm] + Hg2+ [extracellular] + phosphate [cytoplasm]. Mercury (Hg+2) ABC transporter, encoded by ERR2221280.contigs.RAST.CDS.41 or ERR2221280.contigs.RAST.CDS.1410 or ERR2221280.contigs.RAST.CDS.622 or ERR2221280.contigs.RAST.CDS.701.
- H+ [extracellular] + L-histidine [extracellular] <-> H+ [cytoplasm] + L-histidine [cytoplasm]. L-histidine reversible transport via proton symport, no gene assigned.
- Hypoxanthine [extracellular] <-> Hypoxanthine [cytoplasm]. Hypoxanthine Transport, encoded by ERR2221280.contigs.RAST.CDS.338 or ERR2221280.contigs.RAST.CDS.837.
- H+ [extracellular] + L-isoleucine [extracellular] <-> H+ [cytoplasm] + L-isoleucine [cytoplasm]. L-isoleucine reversible transport via proton symport, encoded by ERR2221280.contigs.RAST.CDS.702 or ERR2221280.contigs.RAST.CDS.752.
- ATP [cytoplasm] + H2O [cytoplasm] + Isethionic acid [extracellular] -> ADP [cytoplasm] + H+ [cytoplasm] + Isethionic acid [cytoplasm] + phosphate [cytoplasm]. isethionate transport via ABC system, encoded by ERR2221280.contigs.RAST.CDS.1413 and unknown genes.
- L-cysteate(1-) [extracellular] + ATP [cytoplasm] + H2O [cytoplasm] -> L-cysteate(1-) [cytoplasm] + ADP [cytoplasm] + H+ [cytoplasm] + phosphate [cytoplasm]. L-cysteate transport via ABC system, encoded by unknown gene and ERR2221280.contigs.RAST.CDS.1413 and unknown gene.
- H+ [extracellular] + L-leucine [extracellular] <-> H+ [cytoplasm] + L-leucine [cytoplasm]. L-leucine reversible transport via proton symport, encoded by ERR2221280.contigs.RAST.CDS.752 or ERR2221280.contigs.RAST.CDS.702.
- H+ [extracellular] + L-lactate [extracellular] <-> H+ [cytoplasm] + L-lactate [cytoplasm]. L-Lactate Reversible Transport via Proton Symport, no gene assigned.
- Maltose [extracellular] + Phosphoenolpyruvate [cytoplasm] -> Maltose 6-phosphate [cytoplasm] + Pyruvate [cytoplasm]. maltose transport via PEP:Pyr PTS, encoded by ERR2221280.contigs.RAST.CDS.439 and (ERR2221280.contigs.RAST.CDS.727 or ERR2221280.contigs.RAST.CDS.224) and (ERR2221280.contigs.RAST.CDS.224 or ERR2221280.contigs.RAST.CDS.727) and unknown gene.
- ATP [cytoplasm] + H2O [cytoplasm] + mannotriose (beta-1,4) [extracellular] -> ADP [cytoplasm] + H+ [cytoplasm] + mannotriose (beta-1,4) [cytoplasm] + phosphate [cytoplasm]. mannotriose transport via ABC transporter, no gene assigned.
- D-Mannose [extracellular] + Phosphoenolpyruvate [cytoplasm] -> D-Mannose 6-phosphate [cytoplasm] + Pyruvate [cytoplasm]. D-mannose transport via PEP:Pyr PTS, encoded by ERR2221280.contigs.RAST.CDS.670 or (ERR2221280.contigs.RAST.CDS.671 and ERR2221280.contigs.RAST.CDS.439 and (ERR2221280.contigs.RAST.CDS.674 or ERR2221280.contigs.RAST.CDS.672 or ERR2221280.contigs.RAST.CDS.673) and (ERR2221280.contigs.RAST.CDS.674 or ERR2221280.contigs.RAST.CDS.673 or ERR2221280.contigs.RAST.CDS.633 or ERR2221280.contigs.RAST.CDS.672) and unknown gene).
- ATP [cytoplasm] + H2O [cytoplasm] + Melibiose [extracellular] -> ADP [cytoplasm] + H+ [cytoplasm] + Melibiose [cytoplasm] + phosphate [cytoplasm]. melibiose transport via ABC system (import), no gene assigned.
- ATP [cytoplasm] + H2O [cytoplasm] + L-methionyl-L-alanine [extracellular] -> ADP [cytoplasm] + H+ [cytoplasm] + L-methionyl-L-alanine [cytoplasm] + phosphate [cytoplasm]. L-methionyl-L-alanine transport via ABC system, encoded by ERR2221280.contigs.RAST.CDS.749 or ERR2221280.contigs.RAST.CDS.340 or ERR2221280.contigs.RAST.CDS.748 or ERR2221280.contigs.RAST.CDS.342 or ERR2221280.contigs.RAST.CDS.745 or ERR2221280.contigs.RAST.CDS.744 or ERR2221280.contigs.RAST.CDS.750 or ERR2221280.contigs.RAST.CDS.341 or ERR2221280.contigs.RAST.CDS.1565 or ERR2221280.contigs.RAST.CDS.357 or ERR2221280.contigs.RAST.CDS.1207 or ERR2221280.contigs.RAST.CDS.159 or ERR2221280.contigs.RAST.CDS.742 or ERR2221280.contigs.RAST.CDS.740 or ERR2221280.contigs.RAST.CDS.344 or ERR2221280.contigs.RAST.CDS.1206 or ERR2221280.contigs.RAST.CDS.743 or ERR2221280.contigs.RAST.CDS.739.
- ATP [cytoplasm] + H2O [cytoplasm] + D-Methionine [extracellular] -> ADP [cytoplasm] + H+ [cytoplasm] + D-Methionine [cytoplasm] + phosphate [cytoplasm]. D-methionine transport via ABC system, encoded by ERR2221280.contigs.RAST.CDS.399 and unknown gene and ERR2221280.contigs.RAST.CDS.400.
- ATP [cytoplasm] + H2O [cytoplasm] + L-Methionine Sulfoxide [extracellular] -> ADP [cytoplasm] + H+ [cytoplasm] + L-Methionine Sulfoxide [cytoplasm] + phosphate [cytoplasm]. L-methionine S-oxide transport via ABC system, encoded by ERR2221280.contigs.RAST.CDS.399 and unknown gene and ERR2221280.contigs.RAST.CDS.400.
- ATP [cytoplasm] + H2O [cytoplasm] + L-methionine-R-sulfoxide [extracellular] -> ADP [cytoplasm] + H+ [cytoplasm] + L-methionine-R-sulfoxide [cytoplasm] + phosphate [cytoplasm]. L-methionine R-oxide transport via ABC system, encoded by ERR2221280.contigs.RAST.CDS.400 and ERR2221280.contigs.RAST.CDS.399 and unknown gene.
- ATP [cytoplasm] + H2O [cytoplasm] + L-methionine [extracellular] -> ADP [cytoplasm] + H+ [cytoplasm] + L-methionine [cytoplasm] + phosphate [cytoplasm]. L-methionine transport via ABC system, encoded by ERR2221280.contigs.RAST.CDS.400 and unknown gene and ERR2221280.contigs.RAST.CDS.399.
- ATP [cytoplasm] + H2O [cytoplasm] + magnesium [extracellular] -> ADP [cytoplasm] + H+ [cytoplasm] + magnesium [cytoplasm] + phosphate [cytoplasm]. magnesium transport via ABC system (EC 3.6.3.2), no gene assigned.
- Menaquinone 7 [extracellular] -> Menaquinone 7 [cytoplasm]. Menaquinone secretion (menaquinone 7), no gene assigned.
- D-Mannitol [extracellular] + Phosphoenolpyruvate [cytoplasm] -> D-Mannitol 1-phosphate [cytoplasm] + Pyruvate [cytoplasm]. mannitol transport via PEP:Pyr PTS, encoded by ERR2221280.contigs.RAST.CDS.439 and unknown genes.
- ATP [cytoplasm] + H2O [cytoplasm] + Mn2+ [extracellular] -> ADP [cytoplasm] + H+ [cytoplasm] + Mn2+ [cytoplasm] + phosphate [cytoplasm]. manganese transport via ABC system (EC 3.6.3.35), encoded by unknown genes and ERR2221280.contigs.RAST.CDS.1493 and unknown gene.
- H+ [extracellular] + Mn2+ [extracellular] -> H+ [cytoplasm] + Mn2+ [cytoplasm]. manganese transport in via proton symport, encoded by ERR2221280.contigs.RAST.CDS.1014.
- ATP [cytoplasm] + H2O [cytoplasm] + 3-(n-Morpholino)Propanesulfonic Acid [extracellular] -> ADP [cytoplasm] + H+ [cytoplasm] + 3-(n-Morpholino)Propanesulfonic Acid [cytoplasm] + phosphate [cytoplasm]. MOPS transport via ABC system, encoded by unknown gene and ERR2221280.contigs.RAST.CDS.1413 and unknown gene.
- ATP [cytoplasm] + H2O [cytoplasm] + methanesulfonate [extracellular] -> ADP [cytoplasm] + H+ [cytoplasm] + methanesulfonate [cytoplasm] + phosphate [cytoplasm]. methanesulfonate transport via ABC system (periplasm), encoded by unknown genes and ERR2221280.contigs.RAST.CDS.1413.
- H+ [cytoplasm] + Nicotinate [cytoplasm] <-> H+ [extracellular] + Nicotinate [extracellular]. Nicotinic acid transport by proton symport reversible, no gene assigned.
- H+ [extracellular] + Sodium [cytoplasm] <-> H+ [cytoplasm] + Sodium [extracellular]. Sodium Proton Antiporter (H:Na Is 1:1), encoded by ERR2221280.contigs.RAST.CDS.693 or ERR2221280.contigs.RAST.CDS.356 or (unknown gene and (ERR2221280.contigs.RAST.CDS.356 or ERR2221280.contigs.RAST.CDS.693)).
- Ammonium [extracellular] <-> Ammonium [cytoplasm]. Transport of Ammonium ion (EC 3.2.1.18), no gene assigned.
- NMN [extracellular] -> NMN [cytoplasm]. NMN permease, encoded by ERR2221280.contigs.RAST.CDS.1361.
- O2 [extracellular] -> O2 [cytoplasm]. O2 transport in via diffusion, no gene assigned.
- ATP [cytoplasm] + H2O [cytoplasm] + Lead [cytoplasm] -> ADP [cytoplasm] + H+ [cytoplasm] + Lead [extracellular] + phosphate [cytoplasm]. Lead (Pb+2) ABC transporter, encoded by ERR2221280.contigs.RAST.CDS.622 or ERR2221280.contigs.RAST.CDS.701 or ERR2221280.contigs.RAST.CDS.41 or ERR2221280.contigs.RAST.CDS.1410.
- H+ [extracellular] + L-phenylalanine [extracellular] <-> H+ [cytoplasm] + L-phenylalanine [cytoplasm]. L-phenylalanine reversible transport via proton symport, no gene assigned.
- ATP [cytoplasm] + H2O [cytoplasm] + phosphate [extracellular] -> ADP [cytoplasm] + H+ [cytoplasm] + 2 phosphate [cytoplasm]. phosphate transport via ABC system (EC 3.6.3.27), encoded by ERR2221280.contigs.RAST.CDS.266 and (ERR2221280.contigs.RAST.CDS.264 or ERR2221280.contigs.RAST.CDS.265) and ERR2221280.contigs.RAST.CDS.267 and ERR2221280.contigs.RAST.CDS.268.
- ATP [cytoplasm] + H2O [cytoplasm] + (R)-Pantothenate [extracellular] -> ADP [cytoplasm] + H+ [cytoplasm] + phosphate [cytoplasm] + (R)-Pantothenate [cytoplasm]. Pantothenate transport via ECF transporter, no gene assigned.
- ATP [cytoplasm] + H2O [cytoplasm] + L-proline [extracellular] -> ADP [cytoplasm] + H+ [cytoplasm] + phosphate [cytoplasm] + L-proline [cytoplasm]. L-proline transport via ABC system, encoded by ERR2221280.contigs.RAST.CDS.704 or ERR2221280.contigs.RAST.CDS.703.
- ATP [cytoplasm] + H2O [cytoplasm] + Putrescine [extracellular] -> ADP [cytoplasm] + H+ [cytoplasm] + phosphate [cytoplasm] + Putrescine [cytoplasm]. Putrescine-ABC transport (EC 3.6.3.31), encoded by unknown genes and ERR2221280.contigs.RAST.CDS.684 and ERR2221280.contigs.RAST.CDS.686 and unknown gene and ERR2221280.contigs.RAST.CDS.685 and ERR2221280.contigs.RAST.CDS.687.
- H+ [extracellular] + Riboflavin [extracellular] <-> H+ [cytoplasm] + Riboflavin [cytoplasm]. riboflavin transport in via proton symport reversible, encoded by ERR2221280.contigs.RAST.CDS.1013.
- Phosphoenolpyruvate [cytoplasm] + Salicin [extracellular] -> Pyruvate [cytoplasm] + Salicin 6-phosphate [cytoplasm]. salicin transport via PEP:Pyr PTS, encoded by unknown genes and ERR2221280.contigs.RAST.CDS.439.
- Phosphoenolpyruvate [cytoplasm] + D-glucitol [extracellular] -> Pyruvate [cytoplasm] + D-Sorbitol 6-phosphate [cytoplasm]. D sorbitol transport via PEPPyr PTS, encoded by unknown genes and ERR2221280.contigs.RAST.CDS.439 and unknown genes.
- H+ [extracellular] + L-serine [extracellular] <-> H+ [cytoplasm] + L-serine [cytoplasm]. L-serine reversible transport via proton symport, encoded by ERR2221280.contigs.RAST.CDS.233 or ERR2221280.contigs.RAST.CDS.75.
- ATP [cytoplasm] + H2O [cytoplasm] + Siroheme [extracellular] -> ADP [cytoplasm] + H+ [cytoplasm] + phosphate [cytoplasm] + Siroheme [cytoplasm]. Siroheme transport via ABC system, no gene assigned.
- H+ [extracellular] + sulfate [extracellular] <-> H+ [cytoplasm] + sulfate [cytoplasm]. sulfate transport in via proton symport, no gene assigned.
- ATP [cytoplasm] + H2O [cytoplasm] + Spermidine [extracellular] -> ADP [cytoplasm] + H+ [cytoplasm] + phosphate [cytoplasm] + Spermidine [cytoplasm]. spermidine transport via ABC system (EC 3.6.3.31), encoded by unknown genes and ERR2221280.contigs.RAST.CDS.684 and ERR2221280.contigs.RAST.CDS.686 and unknown gene and ERR2221280.contigs.RAST.CDS.687 and ERR2221280.contigs.RAST.CDS.685.
- ATP [cytoplasm] + H2O [cytoplasm] + Stachyose [extracellular] -> ADP [cytoplasm] + H+ [cytoplasm] + phosphate [cytoplasm] + Stachyose [cytoplasm]. stachyose transport via ABC system (import), no gene assigned.
- H+ [extracellular] + Succinate [extracellular] <-> H+ [cytoplasm] + Succinate [cytoplasm]. succinate transport via proton symport, no gene assigned.
- Phosphoenolpyruvate [cytoplasm] + Sucrose [extracellular] -> Pyruvate [cytoplasm] + Sucrose 6-phosphate [cytoplasm]. sucrose transport via PEP:Pyr PTS (EC 2.7.1.69), encoded by ERR2221280.contigs.RAST.CDS.439 and ERR2221280.contigs.RAST.CDS.218 and ERR2221280.contigs.RAST.CDS.218 and unknown gene.
- ATP [cytoplasm] + H2O [cytoplasm] + sulfoacetate [extracellular] -> ADP [cytoplasm] + H+ [cytoplasm] + phosphate [cytoplasm] + sulfoacetate [cytoplasm]. sulfoacetate transport via ABC system, encoded by unknown gene and ERR2221280.contigs.RAST.CDS.1413 and unknown gene.
- ATP [cytoplasm] + H2O [cytoplasm] + Taurine [extracellular] -> ADP [cytoplasm] + H+ [cytoplasm] + phosphate [cytoplasm] + Taurine [cytoplasm]. taurine transport via ABC system (EC 3.6.3.36), encoded by ERR2221280.contigs.RAST.CDS.1413 and unknown genes.
- ATP [cytoplasm] + H2O [cytoplasm] + Thiamin [extracellular] -> ADP [cytoplasm] + H+ [cytoplasm] + phosphate [cytoplasm] + Thiamin [cytoplasm]. thiamine transport via ABC system, encoded by unknown gene and ERR2221280.contigs.RAST.CDS.1405 and ERR2221280.contigs.RAST.CDS.1404.
- Phosphoenolpyruvate [cytoplasm] + Trehalose [extracellular] -> Pyruvate [cytoplasm] + alpha,alpha-Trehalose 6-phosphate [cytoplasm]. trehalose transport via PEP:Pyr PTS (EC 2.7.1.69), encoded by unknown genes and ERR2221280.contigs.RAST.CDS.439.
- H+ [extracellular] + L-tryptophan [extracellular] <-> H+ [cytoplasm] + L-tryptophan [cytoplasm]. L-tryptophan reversible transport via proton symport, no gene assigned.
- H+ [extracellular] + L-tyrosine [extracellular] <-> H+ [cytoplasm] + L-tyrosine [cytoplasm]. L-tyrosine reversible transport via proton symport, no gene assigned.
- H+ [extracellular] + uracil [extracellular] -> H+ [cytoplasm] + uracil [cytoplasm]. uracil transport in via proton symport, encoded by ERR2221280.contigs.RAST.CDS.1088.
- H+ [extracellular] + L-valine [extracellular] <-> H+ [cytoplasm] + L-valine [cytoplasm]. L-valine reversible transport via proton symport, encoded by ERR2221280.contigs.RAST.CDS.752 or ERR2221280.contigs.RAST.CDS.702.
- H+ [extracellular] + Xanthine [extracellular] -> H+ [cytoplasm] + Xanthine [cytoplasm]. xanthine transport in via proton symport, encoded by ERR2221280.contigs.RAST.CDS.1750.
- ATP [cytoplasm] + H2O [cytoplasm] + Zinc [extracellular] -> ADP [cytoplasm] + H+ [cytoplasm] + phosphate [cytoplasm] + Zinc [cytoplasm]. zinc transport via ABC system (EC 3.6.3.5), encoded by ERR2221280.contigs.RAST.CDS.203 and ERR2221280.contigs.RAST.CDS.204 and ERR2221280.contigs.RAST.CDS.205.
- L-glutamate [extracellular] + Sodium [extracellular] -> L-glutamate [cytoplasm] + Sodium [cytoplasm]. Major Facilitator (Mfs) Tcdb:2.A.18.6.3, encoded by ERR2221280.contigs.RAST.CDS.1100.
- Chloride [extracellular] <-> Chloride [cytoplasm]. Major Facilitator(MFS) TCDB:2.A.1.14.6, no gene assigned.
- ATP [cytoplasm] + Cu2+ [extracellular] + H2O [cytoplasm] -> ADP [cytoplasm] + Cu2+ [cytoplasm] + H+ [cytoplasm] + phosphate [cytoplasm]. Copper transport via ABC system (EC 3.6.3.4), encoded by ERR2221280.contigs.RAST.CDS.1729 or ERR2221280.contigs.RAST.CDS.622 or ERR2221280.contigs.RAST.CDS.701 or ERR2221280.contigs.RAST.CDS.41 or ERR2221280.contigs.RAST.CDS.1410.
- ATP [cytoplasm] + Cu2+ [cytoplasm] + H2O [cytoplasm] -> ADP [cytoplasm] + Cu2+ [extracellular] + H+ [cytoplasm] + phosphate [cytoplasm]. Copper export via ATPase (EC 3.6.3, 3.6.3.4), encoded by ERR2221280.contigs.RAST.CDS.622 or ERR2221280.contigs.RAST.CDS.701 or ERR2221280.contigs.RAST.CDS.1410 or ERR2221280.contigs.RAST.CDS.41 or ERR2221280.contigs.RAST.CDS.1729.
- potassium [extracellular] <-> potassium [cytoplasm]. potassium transport via uniport reversible (facilitated diffusion), no gene assigned.
- H+ [extracellular] + potassium [cytoplasm] -> H+ [cytoplasm] + potassium [extracellular]. potassium proton antiporter irreversible, encoded by ERR2221280.contigs.RAST.CDS.322 or ERR2221280.contigs.RAST.CDS.895.
- H+ [extracellular] + L-lysine [extracellular] <-> H+ [cytoplasm] + L-lysine [cytoplasm]. L-lysine reversible transport via proton symport, encoded by ERR2221280.contigs.RAST.CDS.296.
- H+ [extracellular] + L-lysine [cytoplasm] -> H+ [cytoplasm] + L-lysine [extracellular]. L-lysine transport out via proton antiport (cytoplasm to extracellular), encoded by ERR2221280.contigs.RAST.CDS.696.
- ATP [cytoplasm] + H2O [cytoplasm] + D-ribose [cytoplasm] -> ADP [cytoplasm] + H+ [cytoplasm] + phosphate [cytoplasm] + D-ribose [extracellular]. D-ribose transport out via ABC system, encoded by ERR2221280.contigs.RAST.CDS.681 and unknown genes.
- ATP [cytoplasm] + H2O [cytoplasm] + D-ribose [extracellular] -> ADP [cytoplasm] + H+ [cytoplasm] + phosphate [cytoplasm] + D-ribose [cytoplasm]. D-ribose transport via ABC system (EC 3.6.3.17), encoded by (unknown gene and ERR2221280.contigs.RAST.CDS.681 and unknown genes or ERR2221280.contigs.RAST.CDS.680.